UDP-α-D-xylose biosynthesis

Organism: Miscanthus sinensis
Source: MsinensisCyc enzyme list, placed on PMN pathways by enzyme name (computationally predicted pathway/genome database)

Identifier: PWY-4821
Synonyms: UDP-xylose biosynthesis; UDP-D-xylose biosynthesis
Pathway class: UDP-sugar Biosynthesis
Part of: UDP-sugars interconversion
Sub-pathways: UDP-α-D-glucuronate biosynthesis (from UDP-glucose)
Linked pathways: UDP-α-D-glucose -> UDP-α-D-glucose biosynthesis I
Evidence in the reference record: computational

Summary (from the reference record of this pathway):
General Information: UDP-xylose (UDP-Xyl) is a nucleotide sugar involved in the synthesis of diverse plant cell wall hemicellulose (xyloglucan, xylan) and minor plant metabolites. Moreover, UDP-Xyl is required for the synthesis of glycoproteins, animal proteoglycans and fungal polysaccharides (for review see [PMID 12481102]). This Pathway in Plants: In plants, the biosynthesis of UDP-Xyl occurs both in the cytosol and in membrane-bound compartments. The major biosynthesis route occurs through the conversion of UDP-glucose (UDP-Glc). This conversion involves two enzymatic steps: the oxidation of UDP-Glc to UDP-glucuronate (UDP-GlcA) by a UDP-Glc dehydrogenase and the subsequent decarboxylation to UDP-Xyl by a UDP-GlcA decarboxylase. Regulation of these enzymes is important in understanding the partitioning of carbon into hemicellulose away from starch, sucrose and cellulose, which are irreversible processes. Biochemical evidence suggests that the timing of expression of UDP-Glc dehydrogenase and to some extent that of UDP-GlcA decarboxylase may control the flux of carbon into hemicellulose in vascular differentiating tissues. Key Notes on the Enzymes: In plants, two different types of UDP-Glc dehydrogenases have been identified so far: the first type, exemplified by the UDP-Glc dehydrogenase isolated from soybean nodules [PMID 8938413], has a unique catalytic activity towards UDP-Glc (EC 1.1.1.22); the second type exemplified by the mammalian-like tobacco dehydrogenase [PMID 15821883] has dual dehydrogenase activities towards UDP-Glc (EC 1.1.1.22) and ethanol (EC 1.1.1.1). Similarly, biochemical analysis of UDP-glucuronate decarboxylases suggests that this enzyme may come in different forms [PMID 15821883].

Reaction steps:
[UDP-α-D-glucuronate biosynthesis (from UDP-glucose)]
1. UDP-α-D-glucose + H2O + 2 NAD+ => UDP-α-D-glucuronate + 2 NADH + 3 H+ (EC 1.1.1.22; UGD-RXN)
   enzyme: UDP-glucose 6-dehydrogenase, encoded by Misin02G148800, Misin02G428100, Misin04G012800, Misin01G440400, Misin01G063000, MisinT342900, Misin03G030000
2. UDP-α-D-glucuronate + H+ => UDP-α-D-xylose + CO2 (EC 4.1.1.35; UDP-GLUCURONATE-DECARBOXYLASE-RXN)
   enzyme: UDP-xylose synthase, encoded by Misin05G344800, Misin02G337800, Misin05G143300, Misin02G384900, Misin02G407800, Misin01G395000, Misin01G357900, Misin01G398500, Misin17G100900, Misin06G385800, MisinT217500, Misin06G315900, Misin16G125400

Genes (20): Misin02G148800, Misin02G428100, Misin04G012800, Misin01G440400, Misin01G063000, MisinT342900, Misin03G030000, Misin05G344800, Misin02G337800, Misin05G143300, Misin02G384900, Misin02G407800, Misin01G395000, Misin01G357900, Misin01G398500, Misin17G100900, Misin06G385800, MisinT217500, Misin06G315900, Misin16G125400
